Organism: Prunus mume
Source: PlantRegMap
Method: promoter motif matches that lie in conserved elements or pass the FunTFBS conservation filter

Targets with a functional binding site (FunTFBS) (13):
LOC103326449, LOC103338626, LOC103338123, LOC103336843, LOC103325721, LOC103330312, LOC103341430, LOC103332230, LOC103334303, LOC103342012, LOC103321923, LOC103327415, LOC103339252

Targets with a motif in a conserved element (57):
KNAT6, LOC103318564, LOC103318694, LOC103319423, LOC103319523, LOC103320596, LOC103321552, LOC103322169, LOC103322486, LOC103322700, LOC103323191, LOC103324053, LOC103324719, LOC103325923, LOC103327807, LOC103328249, LOC103328798, LOC103329305, LOC103329509, LOC103329580, LOC103330066, LOC103330087, LOC103330181, LOC103330221, LOC103331598,
LOC103332245, LOC103332281, LOC103332544, LOC103332625, LOC103333741, LOC103333819, LOC103334152, LOC103334269, LOC103334502, LOC103334606, LOC103334790, LOC103335487, LOC103335756, LOC103335839, LOC103336644, LOC103336872, LOC103338636, LOC103338748, LOC103339616, LOC103339932, LOC103339989, LOC103340243, LOC103340532, LOC103340584, LOC103340724,
LOC103341461, LOC103342153, LOC103344304, LOC103344598, LOC107880103, LOC107881816, TRNAA-AGC

Regulon: LOC103336605 targets
Product: Squamosa promoter-binding protein-like (SBP domain) transcription factor family protein
